RNA processing > pre-mRNA splicing > U12-type-intron-specific minor spliceosome > U11/U12 small nuclear ribonucleoprotein particle (snRNP) > protein factor (U11/U12-65K)
Oropetium thomaeum, MapMan bin assignment (PLAZA 5.0)

Identifier: 16.2.4.2.4
Parent bin: RNA processing > pre-mRNA splicing > U12-type-intron-specific minor spliceosome > U11/U12 small nuclear ribonucleoprotein particle (snRNP)

Genes assigned to this bin (1):
- Ot_Chr4_g01203
